Glyoxylate and dicarboxylate metabolism in Alteribacillus bidgolensis P4B CCM 7963 CECT 7998 DSM 25260 IBRC M 10614 KCTC 13821
Subsystem of EMBL GEMs Alteribacillus bidgolensis P4B CCM 7963 CECT 7998 DSM 25260 IBRC M 10614 KCTC 13821, a genome-scale metabolic model of Alteribacillus bidgolensis P4B CCM 7963 CECT 7998 DSM 25260 IBRC M 10614 KCTC 13821. It holds 4 reactions and 8 genes.
The model file names no subsystems; reactions are grouped by the subsystem or pathway that their identifiers have in BiGG, VMH, KEGG or MetaCyc, so a group may be only a fragment of its pathway.

reaction | equation | compartment | EC | gene rule | PMID
GLYCTO1: Glycolate oxidase | Glycolate + O2 → Glyoxylate + Hydrogen peroxide | cytosol | 1.1.3.15 | WP_091584246.1 or (WP_091583855.1 and WP_091583857.1 and WP_091583860.1) | -
GLXO1: Glyoxylate oxidase | Glyoxylate + H2O + Nicotinamide adenine dinucleotide → 2 H+ + Nicotinamide adenine dinucleotide - reduced + Oxalate | cytosol | - | WP_091585673.1 or WP_091585874.1 | -
SPT_syn: Serine-glyoxilate aminotransferase | Glyoxylate + L-Serine ⇌ Glycine + Hydroxypyruvate | cytosol | 2.6.1.45 | WP_091582395.1 | -
GLYO1: Glycine oxidase | Glycine + H2O + O2 → Glyoxylate + Hydrogen peroxide + Ammonium | cytosol | 1.4.3.19, 1.4.3.3 | WP_091584647.1 | -